Gut microbiome atlas model msp_1855: Galactose metabolism
Organism: unclassified Clostridiales 2 (metagenomic species pangenome msp_1855)
5 reactions.
The model file names no subsystems; reactions are grouped by the subsystem or pathway that their identifiers have in BiGG, VMH, KEGG or MetaCyc, so a group may be only a fragment of its pathway.

reaction | equation | compartment | EC | gene rule | PMID
rxn00214: UDPglucose 4-epimerase | UDP-glucose ⇌ UDP-galactose | cytosol | 5.1.3.2 | - | -
rxn00358: UDP-D-galactopyranose furanomutase | UDP-galactose ⇌ UDP-D-galacto-1,4-furanose | cytosol | 5.4.99.9 | - | -
rxn00575: alpha-D-Glucoside glucohydrolase | H2O + Sucrose → D-Glucose + D-Fructose | cytosol | 3.2.1.20, 3.2.1.26, 3.2.1.48 | - | -
rxn02314: ATP:D-tagatose-6-phosphate 1-phosphotransferase | ATP + D-Tagatose 6-phosphate → ADP + D-Tagatose 1,6-biphosphate | cytosol | 2.7.1.11, 2.7.1.144, 2.7.1.145, 2.7.1.56 | - | -
rxn00787: D-Tagatose 1,6-bisphosphate triosephosphate lyase | D-Tagatose 1,6-biphosphate ⇌ Glycerone-phosphate + Glyceraldehyde3-phosphate | cytosol | 4.1.2.40 | - | -